Isopentenyl diphosphate biosynthesis via DXP pathway in Mycolicibacterium bacteremicum

Class: Isoprenoid biosynthesis. Proteins placed by automatic annotation (unreviewed entries).

Sub-pathway: isopentenyl diphosphate from 1-deoxy-D-xylulose 5-phosphate
Step 1 of 6: 1-deoxy-D-xylulose-5-phosphate reductoisomerase (EC 1.1.1.267). Genes: dxr (BST17_25450, A0A1W9YPU3)
  2-C-methyl-D-erythritol 4-phosphate + NADP(+) = 1-deoxy-D-xylulose 5-phosphate + NADPH + H(+) [RHEA:13717]
Step 3 of 6: 4-(cytidine 5'-diphospho)-2-C-methyl-D-erythritol kinase (EC 2.7.1.148). Genes: ispE (BST17_11505, A0A1W9YXS3)
  4-CDP-2-C-methyl-D-erythritol + ATP = 4-CDP-2-C-methyl-D-erythritol 2-phosphate + ADP + H(+) [RHEA:18437]
Step 4 of 6: 2-C-methyl-D-erythritol 2,4-cyclodiphosphate synthase (EC 4.6.1.12). Genes: ispF (BST17_13215, A0A1W9YX89)
  4-CDP-2-C-methyl-D-erythritol 2-phosphate = 2-C-methyl-D-erythritol 2,4-cyclic diphosphate + CMP [RHEA:23864]
Step 5 of 6: (E)-4-hydroxy-3-methylbut-2-enyl-diphosphate synthase (flavodoxin) (EC 1.17.7.3). Genes: ispG (BST17_25440, A0A1W9YQ51)
  (2E)-4-hydroxy-3-methylbut-2-enyl diphosphate + oxidized [flavodoxin] + H2O + 2 H(+) = 2-C-methyl-D-erythritol 2,4-cyclic diphosphate + reduced [flavodoxin] [RHEA:43604]
Step 6 of 6: 4-hydroxy-3-methylbut-2-enyl diphosphate reductase (EC 1.17.7.4). Genes: ispH (BST17_17070, A0A1W9YUY0)
  isopentenyl diphosphate + 2 oxidized [2Fe-2S]-[ferredoxin] + H2O = (2E)-4-hydroxy-3-methylbut-2-enyl diphosphate + 2 reduced [2Fe-2S]-[ferredoxin] + 2 H(+) [RHEA:24488]
  dimethylallyl diphosphate + 2 oxidized [2Fe-2S]-[ferredoxin] + H2O = (2E)-4-hydroxy-3-methylbut-2-enyl diphosphate + 2 reduced [2Fe-2S]-[ferredoxin] + 2 H(+) [RHEA:24825]
